Organism: Genlisea aurea
Source: PlantRegMap
Method: promoter scan with the factor's binding motif, no further support

Genes with the motif in their promoter (229):
M569_00006, M569_00021, M569_00551, M569_00660, M569_00825, M569_00846, M569_00928, M569_01121, M569_01211, M569_01237, M569_01300, M569_01373, M569_01473, M569_01528, M569_01530, M569_01619, M569_01620, M569_01657, M569_01719, M569_01791, M569_01797, M569_01808, M569_01864, M569_01882, M569_01964,
M569_01965, M569_02036, M569_02037, M569_02283, M569_02369, M569_02370, M569_02541, M569_02546, M569_02563, M569_02581, M569_02712, M569_02827, M569_02899, M569_02901, M569_02948, M569_02985, M569_02999, M569_03056, M569_03107, M569_03192, M569_03307, M569_03310, M569_03412, M569_03417, M569_03419,
M569_03481, M569_03559, M569_03753, M569_03756, M569_03849, M569_03980, M569_04058, M569_04066, M569_04285, M569_04316, M569_04623, M569_04657, M569_04714, M569_04715, M569_04720, M569_04844, M569_04869, M569_04977, M569_05021, M569_05094, M569_05238, M569_05258, M569_05366, M569_05481, M569_05541,
M569_05550, M569_05710, M569_05720, M569_05738, M569_05740, M569_05847, M569_05988, M569_06041, M569_06048, M569_06143, M569_06158, M569_06264, M569_06360, M569_06367, M569_06418, M569_06669, M569_06678, M569_06777, M569_06907, M569_06912, M569_06976, M569_07002, M569_07078, M569_07141, M569_07189,
M569_07199, M569_07234, M569_07421, M569_07523, M569_07615, M569_07817, M569_07828, M569_07850, M569_08032, M569_08058, M569_08095, M569_08121, M569_08154, M569_08157, M569_08346, M569_08530, M569_08566, M569_08631, M569_08674, M569_08705, M569_08766, M569_08925, M569_08945, M569_08947, M569_08963,
M569_08964, M569_09024, M569_09419, M569_09473, M569_09479, M569_09524, M569_09543, M569_09555, M569_09570, M569_09585, M569_09688, M569_09722, M569_09723, M569_09829, M569_09938, M569_10073, M569_10259, M569_10260, M569_10349, M569_10684, M569_10818, M569_10871, M569_10875, M569_10918, M569_11068,
M569_11091, M569_11102, M569_11240, M569_11280, M569_11389, M569_11509, M569_11625, M569_11626, M569_12009, M569_12019, M569_12165, M569_12242, M569_12258, M569_12332, M569_12366, M569_12501, M569_12792, M569_12804, M569_12813, M569_12837, M569_12863, M569_13024, M569_13046, M569_13082, M569_13136,
M569_13285, M569_13300, M569_13406, M569_13414, M569_13525, M569_13583, M569_13591, M569_13600, M569_13601, M569_13664, M569_13731, M569_13905, M569_13959, M569_13981, M569_13982, M569_14003, M569_14034, M569_14303, M569_14375, M569_14735, M569_14776, M569_14851, M569_14912, M569_14957, M569_15120,
M569_15134, M569_15175, M569_15335, M569_15347, M569_15373, M569_15451, M569_15624, M569_15707, M569_15826, M569_15846, M569_15963, M569_16163, M569_16185, M569_16195, M569_16247, M569_16261, M569_16297, M569_16313, M569_16384, M569_16412, M569_16480, M569_16902, M569_16903, M569_17008, M569_17048,
M569_17057, M569_17242, M569_17328, M569_17415

Regulon: M569_03184 targets
